Organism: Jeotgalibacillus malaysiensis, genome GCF_000818095.1 (Bacilli); 8 of 9 orthologous groups of one pathway present.

- FolE, GTP cyclohydrolase I (COG0302; EC 3.5.4.16): JMA_RS09790 (WP_052268656.1, 202 aa)
  GTP + H2O = 7,8-dihydroneopterin 3'-triphosphate + formate + H(+)
- NIF3, GTP cyclohydrolase II (COG0327; EC 3.5.4.16): JMA_RS10600 (WP_039809745.1, 372 aa)
  GTP + H2O = 7,8-dihydroneopterin 3'-triphosphate + formate + H(+)
- PhoA, Alkaline phosphatase (COG1785; EC 3.1.3.1): JMA_RS14185 (WP_039811298.1, 443 aa)
  a phosphate monoester + H2O = an alcohol + phosphate
- FolB, Dihydroneopterin aldolase (COG1539; EC 4.1.2.25): JMA_RS00490 (WP_039806212.1, 120 aa)
  7,8-dihydroneopterin = 6-hydroxymethyl-7,8-dihydropterin + glycolaldehyde
- FolK, 7,8-dihydro-6-hydroxymethylpterin-pyrophosphokinase (COG0801; EC 2.7.6.3): JMA_RS00495 (WP_052268511.1, 173 aa)
  6-hydroxymethyl-7,8-dihydropterin + ATP = (7,8-dihydropterin-6-yl)methyl diphosphate + AMP + H(+)
- FolP, Dihydropteroate synthase (COG0294; EC 2.5.1.15): JMA_RS00485 (WP_039806210.1, 270 aa)
  (7,8-dihydropterin-6-yl)methyl diphosphate + 4-aminobenzoate = 7,8-dihydropteroate + diphosphate
- FolC, Folylpolyglutamate synthase/Dihydrofolate synthase (COG0285; EC 6.3.2.12;EC 6.3.2.17): JMA_RS11490 (WP_039810140.1, 423 aa)
  7,8-dihydropteroate + L-glutamate + ATP = 7,8-dihydrofolate + ADP + phosphate + H(+); (6S)-5,6,7,8-tetrahydrofolyl-(gamma-L-Glu)(n) + L-glutamate + ATP = (6S)-5,6,7,8-tetrahydrofolyl-(gamma-L-Glu)(n+1) + ADP + phosphate + H(+)
- FolA, Dihydrofolate reductase (COG0262; EC 1.5.1.3): JMA_RS01985 (WP_039806662.1, 174 aa), JMA_RS09435 (WP_039809285.1, 160 aa), JMA_RS22495 (WP_052268964.1, 214 aa)
  (6S)-5,6,7,8-tetrahydrofolate + NADP(+) = 7,8-dihydrofolate + NADPH + H(+)
Not found in this genome: FolE2 (COG1469)

Pathway or system: Folate biosynthesis.
